DUMP biosynthesis in Enterocloster lavalensis

Class: Pyrimidine metabolism. Proteins placed by automatic annotation (unreviewed entries).

Sub-pathway: dUMP from dCTP
Step 1 of 1: dCTP deaminase (dUMP-forming) (EC 3.5.4.30). Genes: dcd (SAMN05216313_12192, A0A1I0IJI2)
  dCTP + 2 H2O = dUMP + NH4(+) + diphosphate [RHEA:19205]
